Organism: Spongiactinospora rosea. Proteins placed by automatic annotation (unreviewed entries).

Member: thymidylate synthase (FAD) (EC 2.1.1.148). Genes: thyX (DP939_15490, A0A366LZH1)
  dUMP + (6R)-5,10-methylene-5,6,7,8-tetrahydrofolate + NADPH + H(+) = dTMP + (6S)-5,6,7,8-tetrahydrofolate + NADP(+) [RHEA:29043]

Pathway: dTTP biosynthesis (pyrimidine metabolism) in Spongiactinospora rosea.
